GRMZM2G021339 targets
Zea mays, PlantRegMap

Family: HD-ZIP
Method: promoter scan with the factor's binding motif, no further support

Genes with the motif in their promoter (1064):
AC148152.3_FG008, AC149829.2_FG002, AC152495.1_FG002, AC152495.1_FG010, AC155434.2_FG003, AC155496.2_FG009, AC177936.6_FG008, AC185130.2_FG004, AC185261.4_FG002, AC185500.3_FG001, AC186309.3_FG002, AC187870.3_FG002, AC188745.3_FG001, AC190225.2_FG001, AC190609.3_FG001, AC191264.3_FG002, AC193379.3_FG001, AC193632.2_FG002, AC194136.3_FG001, AC194428.3_FG006, AC194478.3_FG005, AC194591.2_FG005, AC194856.3_FG002, AC194856.3_FG007, AC194974.3_FG005,
AC195367.3_FG001, AC195484.3_FG003, AC195920.3_FG006, AC197122.3_FG003, AC197583.2_FG003, AC197697.3_FG001, AC197705.4_FG007, AC197705.4_FG008, AC198993.3_FG004, AC199487.4_FG003, AC199488.4_FG004, AC200057.4_FG007, AC200112.4_FG008, AC200876.4_FG003, AC201797.4_FG006, AC202015.3_FG004, AC202101.3_FG002, AC202178.3_FG002, AC203001.3_FG001, AC203359.3_FG001, AC203535.4_FG004, AC204539.4_FG003, AC204641.5_FG003, AC204712.3_FG002, AC204931.3_FG004,
AC205122.4_FG007, AC205122.4_FG010, AC205154.3_FG005, AC205376.4_FG003, AC205567.3_FG002, AC206262.3_FG004, AC207890.3_FG002, AC208079.3_FG001, AC208625.3_FG004, AC208641.3_FG009, AC208678.3_FG002, AC209073.3_FG002, AC209819.3_FG005, AC209966.4_FG005, AC210013.4_FG002, AC210158.3_FG003, AC210816.3_FG006, AC210828.3_FG007, AC210848.3_FG004, AC211687.3_FG006, AC212286.3_FG007, AC212575.3_FG002, AC214445.2_FG002, AC214841.3_FG009, AC215260.3_FG001,
AC216867.3_FG003, AC217358.3_FG009, AC218035.3_FG004, AC220927.3_FG008, AC225363.3_FG004, AC233865.1_FG006, AC233893.1_FG002, AC234155.1_FG003, AF546188.1_FG003, CNR5, GRMZM2G000256, GRMZM2G000753, GRMZM2G001033, GRMZM2G001296, GRMZM2G001304, GRMZM2G001713, GRMZM2G002260, GRMZM2G002617, GRMZM2G002699, GRMZM2G002898, GRMZM2G003342, GRMZM2G003509, GRMZM2G003648, GRMZM2G003937, GRMZM2G004349,
GRMZM2G004356, GRMZM2G005146, GRMZM2G005205, GRMZM2G005301, GRMZM2G005456, GRMZM2G005522, GRMZM2G005798, GRMZM2G005938, GRMZM2G006841, GRMZM2G006985, GRMZM2G007385, GRMZM2G007488, GRMZM2G007489, GRMZM2G007997, GRMZM2G008175, GRMZM2G008539, GRMZM2G009188, GRMZM2G009413, GRMZM2G009913, GRMZM2G010251, GRMZM2G010298, GRMZM2G010490, GRMZM2G010693, GRMZM2G010714, GRMZM2G010765,
GRMZM2G010779, GRMZM2G010836, GRMZM2G011178, GRMZM2G011473, GRMZM2G011592, GRMZM2G012306, GRMZM2G012384, GRMZM2G012464, GRMZM2G012508, GRMZM2G013065, GRMZM2G013191, GRMZM2G013650, GRMZM2G013956, GRMZM2G013960, GRMZM2G014295, GRMZM2G014454, GRMZM2G014508, GRMZM2G015067, GRMZM2G015200, GRMZM2G015596, GRMZM2G015642, GRMZM2G015735, GRMZM2G016088, GRMZM2G016382, GRMZM2G016836,
GRMZM2G016894, GRMZM2G018403, GRMZM2G018855, GRMZM2G018901, GRMZM2G018950, GRMZM2G019106, GRMZM2G019173, GRMZM2G019291, GRMZM2G019500, GRMZM2G019689, GRMZM2G020201, GRMZM2G020254, GRMZM2G020409, GRMZM2G020766, GRMZM2G020977, GRMZM2G021364, GRMZM2G021710, GRMZM2G022258, GRMZM2G022768, GRMZM2G022777, GRMZM2G022837, GRMZM2G023059, GRMZM2G023347, GRMZM2G023591, GRMZM2G023683,
GRMZM2G023827, GRMZM2G024073, GRMZM2G024331, GRMZM2G024686, GRMZM2G024693, GRMZM2G025072, GRMZM2G025236, GRMZM2G025409, GRMZM2G025793, GRMZM2G025882, GRMZM2G025939, GRMZM2G026322, GRMZM2G026649, GRMZM2G026793, GRMZM2G027105, GRMZM2G027479, GRMZM2G028467, GRMZM2G028608, GRMZM2G028887, GRMZM2G029514, GRMZM2G029716, GRMZM2G030013, GRMZM2G030203, GRMZM2G030272, GRMZM2G030284,
GRMZM2G030531, GRMZM2G031432, GRMZM2G031504, GRMZM2G031523, GRMZM2G031904, GRMZM2G032337, GRMZM2G032367, GRMZM2G032423, GRMZM2G032537, GRMZM2G032619, GRMZM2G032878, GRMZM2G033478, GRMZM2G033555, GRMZM2G034260, GRMZM2G034945, GRMZM2G035118, GRMZM2G035168, GRMZM2G035213, GRMZM2G035377, GRMZM2G035839, GRMZM2G036113, GRMZM2G036564, GRMZM2G036916, GRMZM2G037023, GRMZM2G038034,
GRMZM2G038412, GRMZM2G038730, GRMZM2G039419, GRMZM2G039516, GRMZM2G039889, GRMZM2G039900, GRMZM2G039993, GRMZM2G040298, GRMZM2G040508, GRMZM2G040743, GRMZM2G041060, GRMZM2G041275, GRMZM2G041645, GRMZM2G041729, GRMZM2G041797, GRMZM2G042179, GRMZM2G042295, GRMZM2G042604, GRMZM2G042627, GRMZM2G042881, GRMZM2G042895, GRMZM2G043295, GRMZM2G044269, GRMZM2G044442, GRMZM2G044677,
GRMZM2G045531, GRMZM2G045977, GRMZM2G045987, GRMZM2G046371, GRMZM2G046438, GRMZM2G046600, GRMZM2G047138, GRMZM2G047860, GRMZM2G048194, GRMZM2G048497, GRMZM2G048762, GRMZM2G048819, GRMZM2G049418, GRMZM2G049484, GRMZM2G049730, GRMZM2G049839, GRMZM2G050076, GRMZM2G050150, GRMZM2G050193, GRMZM2G050286, GRMZM2G050705, GRMZM2G050937, GRMZM2G051185, GRMZM2G051276, GRMZM2G051367,
GRMZM2G051622, GRMZM2G051750, GRMZM2G052067, GRMZM2G052088, GRMZM2G053023, GRMZM2G053299, GRMZM2G053757, GRMZM2G053868, GRMZM2G053934, GRMZM2G053955, GRMZM2G054125, GRMZM2G054354, GRMZM2G054387, GRMZM2G054507, GRMZM2G054663, GRMZM2G055238, GRMZM2G055313, GRMZM2G055883, GRMZM2G056039, GRMZM2G056975, GRMZM2G057176, GRMZM2G057186, GRMZM2G057766, GRMZM2G057823, GRMZM2G057930,
GRMZM2G058036, GRMZM2G058120, GRMZM2G058149, GRMZM2G058602, GRMZM2G059033, GRMZM2G059132, GRMZM2G059266, GRMZM2G059538, GRMZM2G059544, GRMZM2G059643, GRMZM2G059795, GRMZM2G059801, GRMZM2G060249, GRMZM2G060311, GRMZM2G060517, GRMZM2G060583, GRMZM2G060822, GRMZM2G060857, GRMZM2G060876, GRMZM2G060922, GRMZM2G061704, GRMZM2G061897, GRMZM2G062354, GRMZM2G062425, GRMZM2G062600,
GRMZM2G062752, GRMZM2G062761, GRMZM2G063256, GRMZM2G063316, GRMZM2G063949, GRMZM2G064091, GRMZM2G064197, GRMZM2G064212, GRMZM2G065097, GRMZM2G065593, GRMZM2G065599, GRMZM2G065669, GRMZM2G066057, GRMZM2G066162, GRMZM2G066615, GRMZM2G066710, GRMZM2G066961, GRMZM2G067943, GRMZM2G067985, GRMZM2G068590, GRMZM2G069009, GRMZM2G069542, GRMZM2G069569, GRMZM2G069922, GRMZM2G070075,
GRMZM2G070111, GRMZM2G070167, GRMZM2G070455, GRMZM2G070881, GRMZM2G071059, GRMZM2G071704, GRMZM2G071768, GRMZM2G071869, GRMZM2G072350, GRMZM2G073180, GRMZM2G073197, GRMZM2G073351, GRMZM2G073731, GRMZM2G074416, GRMZM2G074572, GRMZM2G074793, GRMZM2G074844, GRMZM2G074871, GRMZM2G075431, GRMZM2G075456, GRMZM2G075463, GRMZM2G076657, GRMZM2G076665, GRMZM2G076844, GRMZM2G076911,
GRMZM2G077024, GRMZM2G077553, GRMZM2G077718, GRMZM2G078272, GRMZM2G078416, GRMZM2G078541, GRMZM2G078941, GRMZM2G079452, GRMZM2G079944, GRMZM2G080129, GRMZM2G080390, GRMZM2G080851, GRMZM2G080912, GRMZM2G081521, GRMZM2G081644, GRMZM2G081888, GRMZM2G081931, GRMZM2G082167, GRMZM2G082508, GRMZM2G083408, GRMZM2G083427, GRMZM2G083964, GRMZM2G085035, GRMZM2G085078, GRMZM2G085381,
GRMZM2G085661, GRMZM2G085998, GRMZM2G086032, GRMZM2G086308, GRMZM2G086489, GRMZM2G086882, GRMZM2G087275, GRMZM2G087724, GRMZM2G087766, GRMZM2G087804, GRMZM2G087817, GRMZM2G088436, GRMZM2G088791, GRMZM2G088834, GRMZM2G088861, GRMZM2G089517, GRMZM2G089783, GRMZM2G089944, GRMZM2G090029, GRMZM2G090063, GRMZM2G091285, GRMZM2G091331, GRMZM2G091535, GRMZM2G092000, GRMZM2G092123,
GRMZM2G092128, GRMZM2G092261, GRMZM2G092363, GRMZM2G092581, GRMZM2G093090, GRMZM2G093173, GRMZM2G093195, GRMZM2G093197, GRMZM2G093254, GRMZM2G093325, GRMZM2G093492, GRMZM2G094558, GRMZM2G095144, GRMZM2G095363, GRMZM2G095895, GRMZM2G096026, GRMZM2G096048, GRMZM2G096086, GRMZM2G096231, GRMZM2G096367, GRMZM2G097170, GRMZM2G097410, GRMZM2G097706, GRMZM2G097813, GRMZM2G097880,
GRMZM2G098102, GRMZM2G098346, GRMZM2G098643, GRMZM2G098815, GRMZM2G098828, GRMZM2G098912, GRMZM2G099425, GRMZM2G099583, GRMZM2G099740, GRMZM2G100005, GRMZM2G100060, GRMZM2G100462, GRMZM2G100464, GRMZM2G100714, GRMZM2G100828, GRMZM2G101140, GRMZM2G101142, GRMZM2G101274, GRMZM2G101480, GRMZM2G102598, GRMZM2G102829, GRMZM2G103047, GRMZM2G103079, GRMZM2G103617, GRMZM2G103713,
GRMZM2G104307, GRMZM2G104377, GRMZM2G104551, GRMZM2G104877, GRMZM2G104954, GRMZM2G105221, GRMZM2G105283, GRMZM2G105657, GRMZM2G105750, GRMZM2G105791, GRMZM2G106376, GRMZM2G106574, GRMZM2G106613, GRMZM2G106836, GRMZM2G106881, GRMZM2G106899, GRMZM2G107609, GRMZM2G107629, GRMZM2G107737, GRMZM2G107839, GRMZM2G108008, GRMZM2G108180, GRMZM2G108272, GRMZM2G108309, GRMZM2G108316,
GRMZM2G108871, GRMZM2G109879, GRMZM2G109966, GRMZM2G110378, GRMZM2G110413, GRMZM2G110509, GRMZM2G111045, GRMZM2G111214, GRMZM2G111269, GRMZM2G111511, GRMZM2G111697, GRMZM2G111782, GRMZM2G111987, GRMZM2G112222, GRMZM2G112228, GRMZM2G113062, GRMZM2G113245, GRMZM2G113619, GRMZM2G113775, GRMZM2G114140, GRMZM2G114315, GRMZM2G114380, GRMZM2G114572, GRMZM2G114748, GRMZM2G114841,
GRMZM2G115198, GRMZM2G115707, GRMZM2G115841, GRMZM2G115895, GRMZM2G115961, GRMZM2G116053, GRMZM2G116086, GRMZM2G116190, GRMZM2G116689, GRMZM2G116872, GRMZM2G116981, GRMZM2G117291, GRMZM2G117564, GRMZM2G118363, GRMZM2G118467, GRMZM2G118479, GRMZM2G118515, GRMZM2G119359, GRMZM2G119725, GRMZM2G119761, GRMZM2G120414, GRMZM2G120574, GRMZM2G120621, GRMZM2G121826, GRMZM2G122503,
GRMZM2G122805, GRMZM2G122999, GRMZM2G123362, GRMZM2G123503, GRMZM2G124281, GRMZM2G124288, GRMZM2G124365, GRMZM2G124577, GRMZM2G124732, GRMZM2G124890, GRMZM2G125072, GRMZM2G125083, GRMZM2G125263, GRMZM2G125596, GRMZM2G125775, GRMZM2G125853, GRMZM2G126106, GRMZM2G126745, GRMZM2G126928, GRMZM2G127134, GRMZM2G127180, GRMZM2G127213, GRMZM2G127336, GRMZM2G127396, GRMZM2G127619,
GRMZM2G127687, GRMZM2G127690, GRMZM2G127841, GRMZM2G128215, GRMZM2G128682, GRMZM2G129157, GRMZM2G129375, GRMZM2G129804, GRMZM2G130101, GRMZM2G130232, GRMZM2G130569, GRMZM2G130651, GRMZM2G130738, GRMZM2G131099, GRMZM2G131221, GRMZM2G131286, GRMZM2G131315, GRMZM2G131332, GRMZM2G131577, GRMZM2G131715, GRMZM2G131817, GRMZM2G131937, GRMZM2G132009, GRMZM2G132032, GRMZM2G132212,
GRMZM2G132468, GRMZM2G132623, GRMZM2G132796, GRMZM2G132811, GRMZM2G132875, GRMZM2G133067, GRMZM2G133169, GRMZM2G133752, GRMZM2G133757, GRMZM2G133819, GRMZM2G134149, GRMZM2G134156, GRMZM2G134162, GRMZM2G134313, GRMZM2G134753, GRMZM2G134797, GRMZM2G135089, GRMZM2G135713, GRMZM2G135746, GRMZM2G136293, GRMZM2G137286, GRMZM2G137528, GRMZM2G137849, GRMZM2G137930, GRMZM2G138248,
GRMZM2G138475, GRMZM2G138511, GRMZM2G138861, GRMZM2G138997, GRMZM2G139695, GRMZM2G139744, GRMZM2G139760, GRMZM2G140085, GRMZM2G140160, GRMZM2G140170, GRMZM2G140805, GRMZM2G140837, GRMZM2G141999, GRMZM2G142030, GRMZM2G142502, GRMZM2G143071, GRMZM2G143356, GRMZM2G143494, GRMZM2G143568, GRMZM2G144403, GRMZM2G144483, GRMZM2G145045, GRMZM2G145065, GRMZM2G145075, GRMZM2G145109,
GRMZM2G145204, GRMZM2G145573, GRMZM2G145799, GRMZM2G145854, GRMZM2G146000, GRMZM2G146376, GRMZM2G146540, GRMZM2G146673, GRMZM2G146745, GRMZM2G147752, GRMZM2G147775, GRMZM2G148387, GRMZM2G148646, GRMZM2G148904, GRMZM2G149175, GRMZM2G149808, GRMZM2G150212, GRMZM2G150251, GRMZM2G150496, GRMZM2G150915, GRMZM2G151193, GRMZM2G151407, GRMZM2G152079, GRMZM2G152105, GRMZM2G152496,
GRMZM2G152587, GRMZM2G152888, GRMZM2G153274, GRMZM2G153275, GRMZM2G153456, GRMZM2G153722, GRMZM2G153799, GRMZM2G154048, GRMZM2G155340, GRMZM2G156099, GRMZM2G156310, GRMZM2G156333, GRMZM2G156794, GRMZM2G156800, GRMZM2G156904, GRMZM2G157068, GRMZM2G157354, GRMZM2G157982, GRMZM2G158009, GRMZM2G158147, GRMZM2G158555, GRMZM2G158901, GRMZM2G159149, GRMZM2G159678, GRMZM2G159766,
GRMZM2G160452, GRMZM2G160889, GRMZM2G161611, GRMZM2G161768, GRMZM2G161852, GRMZM2G161891, GRMZM2G162250, GRMZM2G162384, GRMZM2G162702, GRMZM2G162764, GRMZM2G162954, GRMZM2G163136, GRMZM2G163283, GRMZM2G163776, GRMZM2G164062, GRMZM2G164965, GRMZM2G165133, GRMZM2G165234, GRMZM2G165788, GRMZM2G165944, GRMZM2G166345, GRMZM2G166612, GRMZM2G166759, GRMZM2G166985, GRMZM2G167505,
GRMZM2G167733, GRMZM2G168299, GRMZM2G168330, GRMZM2G168506, GRMZM2G168618, GRMZM2G168987, GRMZM2G169116, GRMZM2G169200, GRMZM2G170044, GRMZM2G170313, GRMZM2G170489, GRMZM2G171420, GRMZM2G171452, GRMZM2G171548, GRMZM2G171605, GRMZM2G172442, GRMZM2G172710, GRMZM2G173055, GRMZM2G173521, GRMZM2G173597, GRMZM2G174240, GRMZM2G174343, GRMZM2G174736, GRMZM2G174769, GRMZM2G174949,
GRMZM2G175171, GRMZM2G175406, GRMZM2G176474, GRMZM2G176523, GRMZM2G177561, GRMZM2G177842, GRMZM2G178025, GRMZM2G178398, GRMZM2G178996, GRMZM2G179090, GRMZM2G179521, GRMZM2G179551, GRMZM2G179789, GRMZM2G180004, GRMZM2G180195, GRMZM2G180335, GRMZM2G180639, GRMZM2G180720, GRMZM2G181192, GRMZM2G181415, GRMZM2G181505, GRMZM2G300990, GRMZM2G301642, GRMZM2G303105, GRMZM2G303426,
GRMZM2G305267, GRMZM2G306143, GRMZM2G306935, GRMZM2G308687, GRMZM2G308907, GRMZM2G309126, GRMZM2G310306, GRMZM2G311187, GRMZM2G311390, GRMZM2G311811, GRMZM2G312226, GRMZM2G313742, GRMZM2G314692, GRMZM2G315150, GRMZM2G316232, GRMZM2G316256, GRMZM2G316807, GRMZM2G318375, GRMZM2G318526, GRMZM2G319057, GRMZM2G319167, GRMZM2G319454, GRMZM2G320287, GRMZM2G321072, GRMZM2G322351,
GRMZM2G322490, GRMZM2G323838, GRMZM2G323971, GRMZM2G325131, GRMZM2G325462, GRMZM2G328265, GRMZM2G329454, GRMZM2G329757, GRMZM2G330684, GRMZM2G330757, GRMZM2G330848, GRMZM2G331154, GRMZM2G332483, GRMZM2G333408, GRMZM2G337128, GRMZM2G339563, GRMZM2G339957, GRMZM2G340325, GRMZM2G341741, GRMZM2G343767, GRMZM2G344300, GRMZM2G344333, GRMZM2G344573, GRMZM2G344725, GRMZM2G345725,
GRMZM2G346701, GRMZM2G347836, GRMZM2G347978, GRMZM2G348125, GRMZM2G348993, GRMZM2G349268, GRMZM2G349745, GRMZM2G349996, GRMZM2G354711, GRMZM2G357034, GRMZM2G357040, GRMZM2G357371, GRMZM2G357443, GRMZM2G357576, GRMZM2G357683, GRMZM2G358540, GRMZM2G359664, GRMZM2G361569, GRMZM2G363332, GRMZM2G363535, GRMZM2G364375, GRMZM2G364982, GRMZM2G365515, GRMZM2G366873, GRMZM2G370332,
GRMZM2G372502, GRMZM2G373277, GRMZM2G376255, GRMZM2G379490, GRMZM2G379656, GRMZM2G379929, GRMZM2G380456, GRMZM2G380668, GRMZM2G381025, GRMZM2G381059, GRMZM2G382717, GRMZM2G383623, GRMZM2G389015, GRMZM2G389097, GRMZM2G390400, GRMZM2G390889, GRMZM2G396482, GRMZM2G398922, GRMZM2G399484, GRMZM2G400135, GRMZM2G400559, GRMZM2G400655, GRMZM2G400694, GRMZM2G401075, GRMZM2G402165,
GRMZM2G402584, GRMZM2G402797, GRMZM2G405284, GRMZM2G406165, GRMZM2G406552, GRMZM2G406588, GRMZM2G408598, GRMZM2G408963, GRMZM2G409245, GRMZM2G409407, GRMZM2G410393, GRMZM2G410766, GRMZM2G410990, GRMZM2G411159, GRMZM2G411216, GRMZM2G412598, GRMZM2G412888, GRMZM2G413253, GRMZM2G413337, GRMZM2G414047, GRMZM2G414813, GRMZM2G416156, GRMZM2G416817, GRMZM2G416836, GRMZM2G417164,
GRMZM2G417222, GRMZM2G418258, GRMZM2G421231, GRMZM2G421463, GRMZM2G421899, GRMZM2G422187, GRMZM2G423111, GRMZM2G423669, GRMZM2G425559, GRMZM2G426294, GRMZM2G426964, GRMZM2G428470, GRMZM2G428579, GRMZM2G428659, GRMZM2G428964, GRMZM2G433077, GRMZM2G434792, GRMZM2G435385, GRMZM2G435979, GRMZM2G438121, GRMZM2G439860, GRMZM2G440003, GRMZM2G443829, GRMZM2G444533, GRMZM2G447876,
GRMZM2G448446, GRMZM2G449944, GRMZM2G451050, GRMZM2G451443, GRMZM2G451604, GRMZM2G452026, GRMZM2G452935, GRMZM2G454334, GRMZM2G455658, GRMZM2G456023, GRMZM2G456158, GRMZM2G456769, GRMZM2G457137, GRMZM2G459391, GRMZM2G459563, GRMZM2G460138, GRMZM2G461666, GRMZM2G462986, GRMZM2G463633, GRMZM2G465617, GRMZM2G466563, GRMZM2G467348, GRMZM2G467992, GRMZM2G469175, GRMZM2G469523,
GRMZM2G470075, GRMZM2G470292, GRMZM2G470438, GRMZM2G471395, GRMZM2G473001, GRMZM2G473021, GRMZM2G473162, GRMZM2G474694, GRMZM2G475504, GRMZM2G476973, GRMZM2G477503, GRMZM2G480328, GRMZM2G481755, GRMZM2G505380, GRMZM2G506905, GRMZM2G510796, GRMZM2G516421, GRMZM2G520903, GRMZM2G527017, GRMZM2G531230, GRMZM2G531699, GRMZM2G534116, GRMZM2G535019, GRMZM2G539054, GRMZM2G558324,
GRMZM2G560482, GRMZM2G565441, GRMZM2G570035, GRMZM2G700599, GRMZM2G701138, GRMZM2G701297, GRMZM2G701372, GRMZM2G701981, GRMZM2G702490, GRMZM2G702529, GRMZM2G704181, GRMZM2G704190, GRMZM5G800586, GRMZM5G802392, GRMZM5G803334, GRMZM5G803611, GRMZM5G805105, GRMZM5G808836, GRMZM5G809869, GRMZM5G810727, GRMZM5G810756, GRMZM5G811268, GRMZM5G812548, GRMZM5G812860, GRMZM5G813002,
GRMZM5G813892, GRMZM5G815736, GRMZM5G817182, GRMZM5G821392, GRMZM5G821611, GRMZM5G821779, GRMZM5G823629, GRMZM5G825437, GRMZM5G825444, GRMZM5G826830, GRMZM5G830932, GRMZM5G832821, GRMZM5G833153, GRMZM5G837754, GRMZM5G839695, GRMZM5G840019, GRMZM5G842410, GRMZM5G842494, GRMZM5G844046, GRMZM5G844123, GRMZM5G844133, GRMZM5G844236, GRMZM5G846152, GRMZM5G848676, GRMZM5G849243,
GRMZM5G850924, GRMZM5G852505, GRMZM5G856067, GRMZM5G856200, GRMZM5G861088, GRMZM5G863602, GRMZM5G869286, GRMZM5G869635, GRMZM5G871572, GRMZM5G872899, GRMZM5G875038, GRMZM5G875238, GRMZM5G875502, GRMZM5G876450, GRMZM5G878530, GRMZM5G879851, GRMZM5G881641, GRMZM5G881803, GRMZM5G884544, GRMZM5G888945, GRMZM5G890636, GRMZM5G891058, GRMZM5G891098, GRMZM5G891558, GRMZM5G892124,
GRMZM5G893603, GRMZM5G893976, GRMZM5G894436, GRMZM5G897514, GRMZM5G898006, GRMZM5G898887, GRMZM6G257110, MIR156f, NNR1, sbp12, tga1, TUBB2, ub2, umc1467
